Organism: Cutibacterium porci. Proteins placed by automatic annotation (unreviewed entries).

Member. Genes: FYJ43_05865 (A0A7K0J6K1)
  1,2-di-(9Z-octadecenoyl)-sn-glycero-3-cytidine-5'-diphosphate + 1D-myo-inositol 3-phosphate = 1,2-di-(9Z-octadecenoyl)-sn-glycero-3-phospho-(1D-myo-inositol-3-phosphate) + CMP + H(+) [RHEA:61216]
  a CDP-1,2-diacyl-sn-glycerol + 1D-myo-inositol 3-phosphate = a 1,2-diacyl-sn-glycero-3-phospho-(1D-myo-inositol-3-phosphate) + CMP + H(+) [RHEA:60504]

Pathway: phosphatidylinositol phosphate biosynthesis (phospholipid metabolism) in Cutibacterium porci.
